A KEGG organism pathway
Organism: Thermoclostridium stercorarium subsp. stercorarium DSM 8532 (Prokaryotes > Bacteria > Clostridia > Thermoclostridium)
Projected from a reference pathway through KEGG orthologs, so not all of it need apply to this organism.

## Reaction sequence 1
Step 1: Pyruvate => (S)-2-Acetolactate. (S)-2-Acetolactate + CO2 <=> 2 Pyruvate (R00226, EC 2.2.1.6). Catalysed by acetolactate synthase I/II/III large subunit: ilvB (Cst_c13820); acetolactate synthase I/III small subunit: ilvH (Cst_c13800).
Step 2: (S)-2-Acetolactate <=> 3-Hydroxy-3-methyl-2-oxobutanoic acid (R05071, EC 1.1.1.86). Catalysed by ketol-acid reductoisomerase: ilvC (Cst_c13790).
Step 3: 3-Hydroxy-3-methyl-2-oxobutanoic acid <=> (R)-2,3-Dihydroxy-3-methylbutanoate. (R)-2,3-Dihydroxy-3-methylbutanoate + NADP+ <=> 3-Hydroxy-3-methyl-2-oxobutanoic acid + NADPH + H+ (R04440, EC 1.1.1.86). Catalysed by ketol-acid reductoisomerase: ilvC.
  Alternative to steps 2-3: (S)-2-Acetolactate => (R)-2,3-Dihydroxy-3-methylbutanoate. (R)-2,3-Dihydroxy-3-methylbutanoate + NADP+ <=> (S)-2-Acetolactate + NADPH + H+ (R04439, EC 1.1.1.86). Catalysed by ketol-acid reductoisomerase: ilvC.
Step 4: (R)-2,3-Dihydroxy-3-methylbutanoate => 3-Methyl-2-oxobutanoic acid. (R)-2,3-Dihydroxy-3-methylbutanoate <=> 3-Methyl-2-oxobutanoic acid + H2O (R04441, EC 4.2.1.9). Catalysed by dihydroxy-acid dehydratase: ilvD (Cst_c13810).
Step 5: 3-Methyl-2-oxobutanoic acid => L-Valine. L-Valine + 2-Oxoglutarate <=> 3-Methyl-2-oxobutanoic acid + L-Glutamate (R01214, EC 2.6.1.42). Catalysed by branched-chain amino acid aminotransferase: ilvK (Cst_c12730).
Step 6: New starting compound: 2-Oxobutanoate => (S)-2-Aceto-2-hydroxybutanoate. Pyruvate + 2-Oxobutanoate <=> (S)-2-Aceto-2-hydroxybutanoate + CO2 (R08648, EC 2.2.1.6). Catalysed by acetolactate synthase I/II/III large subunit: ilvB; acetolactate synthase I/III small subunit: ilvH.
Step 7: (S)-2-Aceto-2-hydroxybutanoate <=> (R)-3-Hydroxy-3-methyl-2-oxopentanoate (R05069, EC 1.1.1.86). Catalysed by ketol-acid reductoisomerase: ilvC.
Step 8: (R)-3-Hydroxy-3-methyl-2-oxopentanoate <=> (R)-2,3-Dihydroxy-3-methylpentanoate. (R)-2,3-Dihydroxy-3-methylpentanoate + NADP+ <=> (R)-3-Hydroxy-3-methyl-2-oxopentanoate + NADPH + H+ (R05068, EC 1.1.1.86). Catalysed by ketol-acid reductoisomerase: ilvC.
Step 9: (R)-2,3-Dihydroxy-3-methylpentanoate => (S)-3-Methyl-2-oxopentanoic acid. (R)-2,3-Dihydroxy-3-methylpentanoate <=> (S)-3-Methyl-2-oxopentanoic acid + H2O (R05070, EC 4.2.1.9). Catalysed by dihydroxy-acid dehydratase: ilvD.
Step 10: (S)-3-Methyl-2-oxopentanoic acid => L-Isoleucine. L-Isoleucine + 2-Oxoglutarate <=> (S)-3-Methyl-2-oxopentanoic acid + L-Glutamate (R02199, EC 2.6.1.42). Catalysed by branched-chain amino acid aminotransferase: ilvK.

## Reaction sequence 2
Step 1: Pyruvate => (R)-2-Methylmalate. Acetyl-CoA + Pyruvate + H2O <=> (R)-2-Methylmalate + CoA (R07399, EC 2.3.3.21). Catalysed by (R)-citramalate synthase: leuA2 (Cst_c15490).
Step 2: (R)-2-Methylmalate => 2-Methylmaleate. (R)-2-Methylmalate <=> 2-Methylmaleate + H2O (R03896, EC 4.2.1.35). Catalysed by 3-isopropylmalate/(R)-2-methylmalate dehydratase large subunit: leuC (Cst_c13850); 3-isopropylmalate/(R)-2-methylmalate dehydratase small subunit: leuD (Cst_c13840).
Step 3: 2-Methylmaleate => D-erythro-3-Methylmalate. 2-Methylmaleate + H2O <=> D-erythro-3-Methylmalate (R03898, EC 4.2.1.35). Catalysed by 3-isopropylmalate/(R)-2-methylmalate dehydratase large subunit: leuC; 3-isopropylmalate/(R)-2-methylmalate dehydratase small subunit: leuD.
Step 4: D-erythro-3-Methylmalate => 2-Oxobutanoate. 2-Oxobutanoate + CO2 + NADH + H+ <=> D-erythro-3-Methylmalate + NAD+ (R00994, EC 1.1.1.85). Catalysed by 3-isopropylmalate dehydrogenase: leuB (Cst_c13830).

## Reaction sequence 3
Step 1: 3-Methyl-2-oxobutanoic acid + Acetyl-CoA => alpha-Isopropylmalate. alpha-Isopropylmalate + CoA <=> Acetyl-CoA + 3-Methyl-2-oxobutanoic acid + H2O (R01213, EC 2.3.3.13). Catalysed by 2-isopropylmalate synthase: leuA1 (Cst_c10780).
Step 2: alpha-Isopropylmalate <=> (2R,3S)-3-Isopropylmalate. alpha-Isopropylmalate <=> 2-Isopropylmaleate + H2O (R03968, EC 4.2.1.33). Catalysed by 3-isopropylmalate/(R)-2-methylmalate dehydratase large subunit: leuC; 3-isopropylmalate/(R)-2-methylmalate dehydratase small subunit: leuD. Then: (2R,3S)-3-Isopropylmalate <=> 2-Isopropylmaleate + H2O (R04001, EC 4.2.1.33). Catalysed by 3-isopropylmalate/(R)-2-methylmalate dehydratase large subunit: leuC; 3-isopropylmalate/(R)-2-methylmalate dehydratase small subunit: leuD.
Step 3: (2R,3S)-3-Isopropylmalate => 4-Methyl-2-oxopentanoate. (2R,3S)-3-Isopropylmalate + NAD+ <=> (2S)-2-Isopropyl-3-oxosuccinate + NADH + H+ (R04426, EC 1.1.1.85). Catalysed by 3-isopropylmalate dehydrogenase: leuB. Then: 4-Methyl-2-oxopentanoate + CO2 <=> (2S)-2-Isopropyl-3-oxosuccinate (R01652). Non-enzymatic.

## Further reactions
  L-Leucine <=> 4-Methyl-2-oxopentanoate. L-Leucine + 2-Oxoglutarate <=> 4-Methyl-2-oxopentanoate + L-Glutamate (R01090, EC 2.6.1.42). Catalysed by branched-chain amino acid aminotransferase: ilvK.

Name of this pathway: Valine, leucine and isoleucine biosynthesis - Thermoclostridium stercorarium subsp. stercorarium DSM 8532
KEGG pathway css00290
Class: Metabolism > Amino acid metabolism

## Modules complete in this genome
  Valine/isoleucine biosynthesis, pyruvate => valine / 2-oxobutanoate => isoleucine (M00019)
  Isoleucine biosynthesis, pyruvate => 2-oxobutanoate (M00535)
  Leucine biosynthesis, 2-oxoisovalerate => 2-oxoisocaproate (M00432)
